pyrimidine salvage pathway

Organism: Zea mays HP301
Source: MaizeGDB_E2P2_HP301 E2P2 pathway table (computationally predicted pathway/genome database)

Identifier: PWYQT-4445
Pathway class: Pyrimidine Nucleotide Biosynthesis
Linked pathways: 5-phospho-α-D-ribose 1-diphosphate -> PRPP biosynthesis; UMP -> UMP biosynthesis I

Summary (from the reference record of this pathway):
General background: Pyrimidine nucleotide are essential compounds required in a plethora of metabolic events that ensure normal growth, development and reproduction of plants [PMID 16669783]. As true for the nucleotides fabricated in the superpathway of purine nucleotides de novo biosynthesis I pyrimidines are produced in a energy consuming biosynthetic pathway (see UMP biosynthesis), hence plants have developed ways to recycle nucleosides and components in metabolic low-cost pathways such as in the pyrimidine salvage pathway (this pathway). It appears that a tight correlation exists in plants which connects pyrimidine de novo biosynthesis and salvage pathway in a coordinately regulated manner [PMID 15820655]. When cells are at rest the demand for nucleotides can be generally satisfied by reusing preformed nucleosides and bases through the corresponding salvage pathways. It has also been reported that in time of high requisition such as germination, pollen tube growth, flowering, and seed set the salvage pathway appears to be the preferred source for nucleotide production during the first few hours which only later on switches over to the de novo biosynthesis of pyrimidine nucleotides [PMID 14977572]. About the pathway: Uridine 5'-monophosphate (UMP) is the end product of the de novo biosynthesis. UMP can be recycled via two compounds involved in pyrimidine metabolism, i.e. the base uracil and the nucleoside uridine. Uracil is the only base that can be directly reused whereas pyrimidine nucleosides such as uridine and cytidine are restored to their corresponding nucleotides UMP and CMP, respectively [PMID 5075284]. The only enzyme that has been functionally characterized in the Arabidopsis pathway is the bi-functional uridine kinase/ uracil phosphoribosyltransferase (AtUK/UPRT1). The uridine kinase activity was found in the N-terminal region of the gene whereas the uracil phosphoribosyltransferase activity was located in the C-terminal region. The molecular function of UK, i.e. catalyzing the formation of uridine 5'-monophosphate (UMP) from uridine and adenine 5'-triphosphate (ATP) and UPRT, i.e. catalyzing the formation of UMP from uracil and phosphoribosyl-α-1-pyrophosphate (PRPP), respectively was confirmed in mutants and double mutants of E. coli [PMID 17143579]. It has been shown that certain enzymes involved in salvage pathways e.g. uracil phosphoribosyltransferase (UPRT) exist in small gene families in plants with the isoforms being differentially expressed either in the cytosol or plastids [PMID 15806101] [PMID 14593172]. The two other enzymes of the Arabidopsis pyrimidine salvage pathway, i.e. the pyrimidin specific 5'-nucleotidase (EC 3.1.3.5) and the uridine nucleosidase (EC 3.2.2.3) have not yet been cloned and remain to be characterized.

Steps:
1. uridine + H2O => D-ribofuranose + uracil (EC 3.2.2.3; URIDINE-NUCLEOSIDASE-RXN)
   enzyme: uridine nucleosidase, encoded by Zm00027ab039760, Zm00027ab178420, Zm00027ab195300, Zm00027ab245420
   follows step 3
2. 5-phospho-α-D-ribose 1-diphosphate + uracil => diphosphate + UMP (EC 2.4.2.9; URACIL-PRIBOSYLTRANS-RXN)
   enzyme: uracil phosphoribosyltransferase, encoded by Zm00027ab036980, Zm00027ab103000, Zm00027ab213920, Zm00027ab233320, Zm00027ab294720, Zm00027ab363720, Zm00027ab418200
3. UMP + H2O => uridine + phosphate (EC 3.1.3.5; RXNQT-4150)
   enzyme: 5'-nucleotidase, encoded by Zm00027ab059740, Zm00027ab157200, Zm00027ab222560, Zm00027ab307810, Zm00027ab318180, Zm00027ab338730, Zm00027ab366360
   follows step 4
4. uridine + GTP => H+ + UMP + GDP (EC 2.7.1.48; URKI-RXN)
   enzyme: uridine/cytidine kinase, encoded by Zm00027ab036980, Zm00027ab103000, Zm00027ab137030, Zm00027ab213920, Zm00027ab233320, Zm00027ab256820, Zm00027ab363720, Zm00027ab427160

Genes (21): Zm00027ab039760, Zm00027ab178420, Zm00027ab195300, Zm00027ab245420, Zm00027ab036980, Zm00027ab103000, Zm00027ab213920, Zm00027ab233320, Zm00027ab294720, Zm00027ab363720, Zm00027ab418200, Zm00027ab059740, Zm00027ab157200, Zm00027ab222560, Zm00027ab307810, Zm00027ab318180, Zm00027ab338730, Zm00027ab366360, Zm00027ab137030, Zm00027ab256820, Zm00027ab427160
